GMP biosynthesis in Curtobacterium flaccumfaciens

Class: Purine metabolism. Proteins placed by automatic annotation (unreviewed entries).

Sub-pathway: GMP from XMP (L-Gln route)
Step 1 of 1: GMP synthase (glutamine-hydrolyzing) (EC 6.3.5.2). Genes: guaA (EDF64_103139, A0A4R6DK58)
  XMP + L-glutamine + ATP + H2O = GMP + L-glutamate + AMP + diphosphate + 2 H(+) [RHEA:11680]
